Pathway: Bacterial secretion system - Gordonia alkanivorans
KEGG pathway gav03070
Organism: Gordonia alkanivorans (Prokaryotes > Bacteria > Actinomycetota > Gordonia)
Projected from a reference pathway through KEGG orthologs, so not all of it need apply to this organism.
Class: Environmental Information Processing > Membrane transport

Gram-negative bacteria secrete a wide range of proteins whose functions include biogenesis of organelles, such as pilli and flagella, nutrient acquisition, virulence, and efflux of drugs and other toxins. Six distinct secretion systems have been shown to mediate protein export through the inner and outer membranes of Gram-negative bacteria. These pathways are highly conserved throughout the Gram-negative bacterial species. In Gram-positive bacteria, secreted proteins are commonly translocated across the single membrane by the Sec pathway or the two-arginine (Tat) pathway.

## Genes
  secD (C5O27_14310): protein translocase subunit SecD [K03072]
  C5O27_14315: protein translocase subunit SecF [K03074]
  C5O27_22095: preprotein translocase subunit SecE [K03073]
  C5O27_14625: preprotein translocase subunit SecG [K03075]
  C5O27_09395: preprotein translocase subunit SecY [K03076]
  yajC (C5O27_14305): preprotein translocase subunit YajC [K03210]
  C5O27_04635: membrane protein insertase YidC [K03217]
  C5O27_16850: accessory Sec system translocase SecA2 [K03070; EC 7.4.2.8]
  C5O27_09630: preprotein translocase subunit SecA [K03070; EC 7.4.2.8]
  C5O27_13190: signal recognition particle-docking protein FtsY [K03110]
  C5O27_13210: signal recognition particle protein [K03106; EC 3.6.5.4]
  C5O27_15095: twin-arginine translocase TatA/TatE family subunit [K03116]
  tatB (C5O27_18660): twin-arginine translocase subunit TatB [K03117]
  tatC (C5O27_15100): twin-arginine translocase subunit TatC [K03118]
